Transport, Inner Membrane in Desulfobulbus mediterraneus DSM 13871
Subsystem of EMBL GEMs Desulfobulbus mediterraneus DSM 13871, a genome-scale metabolic model of Desulfobulbus mediterraneus DSM 13871. It holds 114 reactions and 52 genes.
The model file names no subsystems; reactions are grouped by the subsystem or pathway that their identifiers have in BiGG, VMH, KEGG or MetaCyc, so a group may be only a fragment of its pathway.

reaction | equation | compartment | EC | gene rule | PMID
1,2 diacylglycerol transport via flipping (periplasm to cytoplasm, n-C16:1) | 1,2-Diacyl-sn-glycerol (dihexadec-9-enoyl, n-C16:1) [periplasm] → 1,2-Diacyl-sn-glycerol (dihexadec-9-enoyl, n-C16:1) [cytosol] | several | - | - | -
2,3-diaminopropionate transport in via proton symport | 2,3-diaminopropionate [periplasm] + H+ [periplasm] → 2,3-diaminopropionate [cytosol] + H+ [cytosol] | several | - | - | -
2-Acyl-sn-glycero-3-phosphoethanolamine (n-C12:0) transporter via facilitated diffusion (periplasm) | 2-Acyl-sn-glycero-3-phosphoethanolamine (n-C12:0) [periplasm] → 2-Acyl-sn-glycero-3-phosphoethanolamine (n-C12:0) [cytosol] | several | - | - | -
2-Acyl-sn-glycero-3-phosphoethanolamine (n-C14:0) transporter via facilitated diffusion (periplasm) | 2-Acyl-sn-glycero-3-phosphoethanolamine (n-C14:0) [periplasm] → 2-Acyl-sn-glycero-3-phosphoethanolamine (n-C14:0) [cytosol] | several | - | - | -
2-Acyl-sn-glycero-3-phosphoethanolamine (n-C14:1) transporter via facilitated diffusion (periplasm) | 2-Acyl-sn-glycero-3-phosphoethanolamine (n-C14:1) [periplasm] → 2-Acyl-sn-glycero-3-phosphoethanolamine (n-C14:1) [cytosol] | several | - | - | -
2-Acyl-sn-glycero-3-phosphoethanolamine (n-C16:0) transporter via facilitated diffusion (periplasm) | 2-Acyl-sn-glycero-3-phosphoethanolamine (n-C16:0) [periplasm] → 2-Acyl-sn-glycero-3-phosphoethanolamine (n-C16:0) [cytosol] | several | - | - | -
2-Acyl-sn-glycero-3-phosphoethanolamine (n-C16:1) transporter via facilitated diffusion (periplasm) | 2-Acyl-sn-glycero-3-phosphoethanolamine (n-C16:1) [periplasm] → 2-Acyl-sn-glycero-3-phosphoethanolamine (n-C16:1) [cytosol] | several | - | - | -
2-Acyl-sn-glycero-3-phosphoethanolamine (n-C18:0) transporter via facilitated diffusion (periplasm) | 2-Acyl-sn-glycero-3-phosphoethanolamine (n-C18:0) [periplasm] → 2-Acyl-sn-glycero-3-phosphoethanolamine (n-C18:0) [cytosol] | several | - | - | -
2-Acyl-sn-glycero-3-phosphoethanolamine (n-C18:1) transporter via facilitated diffusion (periplasm) | 2-Acyl-sn-glycero-3-phosphoethanolamine (n-C18:1) [periplasm] → 2-Acyl-sn-glycero-3-phosphoethanolamine (n-C18:1) [cytosol] | several | - | - | -
2-Acyl-sn-glycero-3-phosphoglycerol (n-C12:0) transporter via facilitated diffusion (periplasm) | 2-Acyl-sn-glycero-3-phosphoglycerol (n-C12:0) [periplasm] → 2-Acyl-sn-glycero-3-phosphoglycerol (n-C12:0) [cytosol] | several | - | - | -
2-Acyl-sn-glycero-3-phosphoglycerol (n-C14:0) transporter via facilitated diffusion (periplasm) | 2-Acyl-sn-glycero-3-phosphoglycerol (n-C14:0) [periplasm] → 2-Acyl-sn-glycero-3-phosphoglycerol (n-C14:0) [cytosol] | several | - | - | -
2-Acyl-sn-glycero-3-phosphoglycerol (n-C14:1) transporter via facilitated diffusion (periplasm) | 2-Acyl-sn-glycero-3-phosphoglycerol (n-C14:1) [periplasm] → 2-Acyl-sn-glycero-3-phosphoglycerol (n-C14:1) [cytosol] | several | - | - | -
2-Acyl-sn-glycero-3-phosphoglycerol (n-C16:0) transporter via facilitated diffusion (periplasm) | 2-Acyl-sn-glycero-3-phosphoglycerol (n-C16:0) [periplasm] → 2-Acyl-sn-glycero-3-phosphoglycerol (n-C16:0) [cytosol] | several | - | - | -
2-Acyl-sn-glycero-3-phosphoglycerol (n-C16:1) transporter via facilitated diffusion (periplasm) | 2-Acyl-sn-glycero-3-phosphoglycerol (n-C16:1) [periplasm] → 2-Acyl-sn-glycero-3-phosphoglycerol (n-C16:1) [cytosol] | several | - | - | -
2-Acyl-sn-glycero-3-phosphoglycerol (n-C18:0) transporter via facilitated diffusion (periplasm) | 2-Acyl-sn-glycero-3-phosphoglycerol (n-C18:0) [periplasm] → 2-Acyl-sn-glycero-3-phosphoglycerol (n-C18:0) [cytosol] | several | - | - | -
2-Acyl-sn-glycero-3-phosphoglycerol (n-C18:1) transporter via facilitated diffusion (periplasm) | 2-Acyl-sn-glycero-3-phosphoglycerol (n-C18:1) [periplasm] → 2-Acyl-sn-glycero-3-phosphoglycerol (n-C18:1) [cytosol] | several | - | - | -
H+/Isovalerate symport (periplasm) | H+ [periplasm] + 3-Methylbutanoic acid [periplasm] → H+ [cytosol] + 3-Methylbutanoic acid [cytosol] | several | - | WP_084456624.1 | -
Na+/Isovalerate symport (periplasm) | Sodium [periplasm] + 3-Methylbutanoic acid [periplasm] → Sodium [cytosol] + 3-Methylbutanoic acid [cytosol] | several | - | WP_084456624.1 | -
4 hydroxyphenylacetate transport in via proton symport periplasm | H+ [periplasm] + 4-Hydroxyphenylacetate [periplasm] → H+ [cytosol] + 4-Hydroxyphenylacetate [cytosol] | several | - | WP_028583349.1 | -
Acetate reversible transport via proton symport (periplasm) | Acetate [periplasm] + H+ [periplasm] ⇌ Acetate [cytosol] + H+ [cytosol] | several | - | WP_084456624.1 | -
Na+/Acetate symport (periplasm) | Acetate [periplasm] + Sodium [periplasm] ⇌ Acetate [cytosol] + Sodium [cytosol] | several | - | WP_084456624.1 | -
L-alanine transport via ABC system (periplasm) | ATP [cytosol] + H2O [cytosol] + L-Alanine [periplasm] → ADP [cytosol] + L-Alanine [cytosol] + H+ [cytosol] + Phosphate [cytosol] | several | - | WP_028584457.1 and WP_028584458.1 and WP_028584459.1 and WP_028584460.1 and WP_035246166.1 | -
D-alanyl-D-alanine (DalaDala) transport via ABC system (periplasm) | ATP [cytosol] + H2O [cytosol] + D-Alanyl-D-alanine [periplasm] → ADP [cytosol] + D-Alanyl-D-alanine [cytosol] + H+ [cytosol] + Phosphate [cytosol] | several | - | - | -
L-asparate transport via proton symport (3 H) (periplasm) | L-Aspartate [periplasm] + 3 H+ [periplasm] → L-Aspartate [cytosol] + 3 H+ [cytosol] | several | - | WP_028583441.1 | -
Butyrate transport via proton symport, reversible (periplasm) | Butyrate (n-C4:0) [periplasm] + H+ [periplasm] ⇌ Butyrate (n-C4:0) [cytosol] + H+ [cytosol] | several | - | WP_084456624.1 | -
Butyrate transport via sodium symport (periplasm) | Butyrate (n-C4:0) [periplasm] + Sodium [periplasm] → Butyrate (n-C4:0) [cytosol] + Sodium [cytosol] | several | - | WP_084456624.1 | -
CO2 transporter via diffusion (periplasm) | CO2 [periplasm] ⇌ CO2 [cytosol] | several | - | none (spontaneous) | -
L-carnitine transport via ABC system (periplasm) | ATP [cytosol] + H2O [cytosol] + L-Carnitine [periplasm] → ADP [cytosol] + L-Carnitine [cytosol] + H+ [cytosol] + Phosphate [cytosol] | several | - | WP_028583721.1 and WP_028583722.1 and WP_028583723.1 | -
L-carnitine outward transport (H+ antiport) | L-Carnitine [periplasm] + H+ [periplasm] ⇌ L-Carnitine [cytosol] + H+ [cytosol] | several | - | - | -
D-carnitine transport via ABC system (periplasm) | ATP [cytosol] + H2O [cytosol] + D-Carnitine [periplasm] → ADP [cytosol] + D-Carnitine [cytosol] + H+ [cytosol] + Phosphate [cytosol] | several | - | WP_028583721.1 and WP_028583722.1 and WP_028583723.1 | -
D-carnitine outward transport (H+ antiport) | D-Carnitine [periplasm] + H+ [periplasm] ⇌ D-Carnitine [cytosol] + H+ [cytosol] | several | - | - | -
Crotonobetaine transport via ABC system (periplasm) | ATP [cytosol] + H2O [cytosol] + Crotonobetaine [periplasm] → ADP [cytosol] + Crotonobetaine [cytosol] + H+ [cytosol] + Phosphate [cytosol] | several | - | WP_028583721.1 and WP_028583722.1 and WP_028583723.1 | -
Cronobetaine outward transport (H+ antiport) | Crotonobetaine [periplasm] + H+ [periplasm] ⇌ Crotonobetaine [cytosol] + H+ [cytosol] | several | - | - | -
D-alanine transport in via proton symport (periplasm) | D-Alanine [periplasm] + H+ [periplasm] → D-Alanine [cytosol] + H+ [cytosol] | several | - | - | -
Ethanol reversible transport via diffusion (periplasm) | Ethanol [periplasm] ⇌ Ethanol [cytosol] | several | - | none (spontaneous) | -
Fatty-acid--CoA ligase (isobutanoate transport via vectoral Co-A coupling) | ATP [cytosol] + CoA [cytosol] + H+ [periplasm] + Isobutyrate [periplasm] → AMP [cytosol] + H+ [cytosol] + Diphosphate [cytosol] + Isobutyryl-CoA [cytosol] | several | - | - | -
Iron (II) transport via ABC system (GTP) (periplasm) | GTP [cytosol] + H2O [cytosol] + Fe2+ [periplasm] → Fe2+ [cytosol] + GDP [cytosol] + H+ [cytosol] + Phosphate [cytosol] | several | - | WP_028585926.1 | -
Iron (III) transport via ABC system (GTP) (periplasm) | GTP [cytosol] + H2O [cytosol] + Fe3+ [periplasm] → Fe3+ [cytosol] + GDP [cytosol] + H+ [cytosol] + Phosphate [cytosol] | several | - | WP_028585926.1 | -
Fumarate transport via proton symport (3 H) (periplasm) | Fumarate [periplasm] + 3 H+ [periplasm] → Fumarate [cytosol] + 3 H+ [cytosol] | several | - | WP_028583441.1 | -
Succinate:fumarate antiporter (periplasm) | Succinate [cytosol] + Fumarate [periplasm] ⇌ Fumarate [cytosol] + Succinate [periplasm] | several | - | WP_028583441.1 | -
Succintate transport via proton symport (3 H) (periplasm) | 3 H+ [periplasm] + Succinate [periplasm] → 3 H+ [cytosol] + Succinate [cytosol] | several | - | WP_028583441.1 | -
D-galacturonate transport via proton symport, reversible (periplasm) | D-Galacturonate [periplasm] + H+ [periplasm] ⇌ D-Galacturonate [cytosol] + H+ [cytosol] | several | - | WP_051305849.1 | -
D-glucose transport in via proton symport (periplasm) | D-Glucose [periplasm] + H+ [periplasm] → D-Glucose [cytosol] + H+ [cytosol] | several | - | WP_084456797.1 | -
D-glucuronate transport via proton symport, reversible (periplasm) | D-Glucuronate [periplasm] + H+ [periplasm] ⇌ D-Glucuronate [cytosol] + H+ [cytosol] | several | - | WP_051305849.1 | -
L-glutamate transport via proton symport, reversible (periplasm) | L-Glutamate [periplasm] + H+ [periplasm] ⇌ L-Glutamate [cytosol] + H+ [cytosol] | several | - | - | -
Glycerol-3-phosphate : phosphate antiporter (periplasm) | Phosphate [cytosol] + Glycerol 3-phosphate [periplasm] → Glycerol 3-phosphate [cytosol] + Phosphate [periplasm] | several | - | - | -
Glycolate transport via proton symport, reversible (periplasm) | Glycolate [periplasm] + H+ [periplasm] ⇌ Glycolate [cytosol] + H+ [cytosol] | several | - | WP_028583131.1 | -
Glycerol transport via channel (periplasm) | Glycerol [cytosol] ⇌ Glycerol [periplasm] | several | - | none (spontaneous) | -
H2O transport via diffusion (periplasm) | H2O [periplasm] ⇌ H2O [cytosol] | several | - | none (spontaneous) | -
Hydrogen transport diffusion (periplasm) | H2 [periplasm] ⇌ H2 [cytosol] | several | - | none (spontaneous) | -
L-histidine transport via ABC system (periplasm) | ATP [cytosol] + H2O [cytosol] + L-Histidine [periplasm] → ADP [cytosol] + H+ [cytosol] + L-Histidine [cytosol] + Phosphate [cytosol] | several | 3.6.3.21 | WP_028583172.1 and WP_028585735.1 | -
L-isoleucine transport via ABC system (periplasm) | ATP [cytosol] + H2O [cytosol] + L-Isoleucine [periplasm] → ADP [cytosol] + H+ [cytosol] + L-Isoleucine [cytosol] + Phosphate [cytosol] | several | - | (WP_028583913.1 and WP_028583914.1 and WP_028583915.1 and WP_028583916.1 and WP_051305465.1) or (WP_028584457.1 and WP_028584458.1 and WP_028584459.1 and WP_028584460.1 and WP_035246166.1) | -
Isethionate transport via ABC system (periplasm) | ATP [cytosol] + H2O [cytosol] + Isethionic acid [periplasm] → ADP [cytosol] + H+ [cytosol] + Isethionic acid [cytosol] + Phosphate [cytosol] | several | - | WP_028584341.1 and WP_028584342.1 and WP_084456582.1 | -
KDO(2)-lipid IV A transport via ABC system (periplasm) | ATP [cytosol] + H2O [cytosol] + KDO(2)-lipid IV(A) [cytosol] → ADP [cytosol] + H+ [cytosol] + Phosphate [cytosol] + KDO(2)-lipid IV(A) [periplasm] | several | - | WP_028583070.1 or WP_084456295.1 | -
L-leucine transport via ABC system (periplasm) | ATP [cytosol] + H2O [cytosol] + L-Leucine [periplasm] → ADP [cytosol] + H+ [cytosol] + L-Leucine [cytosol] + Phosphate [cytosol] | several | - | (WP_028583913.1 and WP_028583914.1 and WP_028583915.1 and WP_028583916.1 and WP_051305465.1) or (WP_028584457.1 and WP_028584458.1 and WP_028584459.1 and WP_028584460.1 and WP_035246166.1) or (WP_028584457.1 and WP_028584458.1 and WP_028584459.1 and WP_028584460.1 and WP_035247705.1) or (WP_028584458.1 and WP_028584459.1 and WP_028584460.1 and WP_028585788.1 and WP_035247705.1) | -
Malate transport via proton symport (3 H) (periplasm) | 3 H+ [periplasm] + L-Malate [periplasm] → 3 H+ [cytosol] + L-Malate [cytosol] | several | - | WP_028583441.1 | -
Methanol reversible transport via diffusion (periplasm) | Methanol [periplasm] ⇌ Methanol [cytosol] | several | - | none (spontaneous) | -
Manganese (Mn+2) transport in via proton symport (periplasm) | H+ [periplasm] + Mn2+ [periplasm] → H+ [cytosol] + Mn2+ [cytosol] | several | - | WP_028583794.1 and WP_035246993.1 and WP_035246999.1 | -
Methanesulfonate transport via ABC system (periplasm) | ATP [cytosol] + H2O [cytosol] + Methanesulfonate [periplasm] → ADP [cytosol] + H+ [cytosol] + Methanesulfonate [cytosol] + Phosphate [cytosol] | several | - | WP_028584341.1 and WP_028584342.1 and WP_084456582.1 | -
Ammonium transport out via K+ antiport (periplasm) | Potassium [cytosol] + Ammonium [periplasm] → Ammonium [cytosol] + Potassium [periplasm] | several | - | WP_028585977.1 | -
Oxalate:Formate antiporter (periplasm) | Formate [cytosol] + Oxalate [periplasm] ⇌ Oxalate [cytosol] + Formate [periplasm] | several | - | WP_028582909.1 | -
Phosphatidate transport via ABC system (n-C12:0, periplasm) | ATP [cytosol] + H2O [cytosol] + 1,2-didodecanoyl-sn-glycerol 3-phosphate [cytosol] → ADP [cytosol] + H+ [cytosol] + Phosphate [cytosol] + 1,2-didodecanoyl-sn-glycerol 3-phosphate [periplasm] | several | - | WP_028583070.1 or WP_084456295.1 | -
Phosphatidate transport via ABC system (n-C14:0, periplasm) | ATP [cytosol] + H2O [cytosol] + 1,2-ditetradecanoyl-sn-glycerol 3-phosphate [cytosol] → ADP [cytosol] + H+ [cytosol] + Phosphate [cytosol] + 1,2-ditetradecanoyl-sn-glycerol 3-phosphate [periplasm] | several | - | WP_028583070.1 or WP_084456295.1 | -
Phosphatidate transport via ABC system (n-C14:1, periplasm) | ATP [cytosol] + H2O [cytosol] + 1,2-ditetradec-7-enoyl-sn-glycerol 3-phosphate [cytosol] → ADP [cytosol] + H+ [cytosol] + Phosphate [cytosol] + 1,2-ditetradec-7-enoyl-sn-glycerol 3-phosphate [periplasm] | several | - | WP_028583070.1 or WP_084456295.1 | -
Phosphatidate transport via ABC system (n-C16:0, periplasm) | ATP [cytosol] + H2O [cytosol] + 1,2-dihexadecanoyl-sn-glycerol 3-phosphate [cytosol] → ADP [cytosol] + H+ [cytosol] + Phosphate [cytosol] + 1,2-dihexadecanoyl-sn-glycerol 3-phosphate [periplasm] | several | - | WP_028583070.1 or WP_084456295.1 | -
Phosphatidate transport via ABC system (n-C16:1, periplasm) | ATP [cytosol] + H2O [cytosol] + 1,2-dihexadec-9-enoyl-sn-glycerol 3-phosphate [cytosol] → ADP [cytosol] + H+ [cytosol] + Phosphate [cytosol] + 1,2-dihexadec-9-enoyl-sn-glycerol 3-phosphate [periplasm] | several | - | WP_028583070.1 or WP_084456295.1 | -
Phosphatidate transport via ABC system (n-C18:0, periplasm) | ATP [cytosol] + H2O [cytosol] + 1,2-dioctadecanoyl-sn-glycerol 3-phosphate [cytosol] → ADP [cytosol] + H+ [cytosol] + Phosphate [cytosol] + 1,2-dioctadecanoyl-sn-glycerol 3-phosphate [periplasm] | several | - | WP_028583070.1 or WP_084456295.1 | -
Phosphatidate transport via ABC system (n-C18:1, periplasm) | ATP [cytosol] + H2O [cytosol] + 1,2-dioctadec-11-enoyl-sn-glycerol 3-phosphate [cytosol] → ADP [cytosol] + H+ [cytosol] + Phosphate [cytosol] + 1,2-dioctadec-11-enoyl-sn-glycerol 3-phosphate [periplasm] | several | - | WP_028583070.1 or WP_084456295.1 | -
Phosphatidylethanolamine transport via ABC system (n-C12:0, periplasm) | ATP [cytosol] + H2O [cytosol] + Phosphatidylethanolamine (didodecanoyl, n-C12:0) [cytosol] → ADP [cytosol] + H+ [cytosol] + Phosphate [cytosol] + Phosphatidylethanolamine (didodecanoyl, n-C12:0) [periplasm] | several | - | WP_028583070.1 or WP_028583223.1 or WP_084456295.1 | -
Phosphatidylethanolamine transport via ABC system (n-C14:0, periplasm) | ATP [cytosol] + H2O [cytosol] + Phosphatidylethanolamine (ditetradecanoyl, n-C14:0) [cytosol] → ADP [cytosol] + H+ [cytosol] + Phosphate [cytosol] + Phosphatidylethanolamine (ditetradecanoyl, n-C14:0) [periplasm] | several | - | WP_028583070.1 or WP_084456295.1 | -
Phosphatidylethanolamine transport via ABC system (n-C14:1, periplasm) | ATP [cytosol] + H2O [cytosol] + Phosphatidylethanolamine (ditetradec-7-enoyl, n-C14:1) [cytosol] → ADP [cytosol] + H+ [cytosol] + Phosphate [cytosol] + Phosphatidylethanolamine (ditetradec-7-enoyl, n-C14:1) [periplasm] | several | - | WP_028583070.1 or WP_084456295.1 | -
Phosphatidylethanolamine transport via ABC system (n-C16:0, periplasm) | ATP [cytosol] + H2O [cytosol] + Phosphatidylethanolamine (dihexadecanoyl, n-C16:0) [cytosol] → ADP [cytosol] + H+ [cytosol] + Phosphate [cytosol] + Phosphatidylethanolamine (dihexadecanoyl, n-C16:0) [periplasm] | several | - | WP_028583070.1 or WP_028583223.1 or WP_084456295.1 | -
Phosphatidylethanolamine transport via ABC system (n-C16:1, periplasm) | ATP [cytosol] + H2O [cytosol] + Phosphatidylethanolamine (dihexadec-9enoyl, n-C16:1) [cytosol] → ADP [cytosol] + H+ [cytosol] + Phosphate [cytosol] + Phosphatidylethanolamine (dihexadec-9enoyl, n-C16:1) [periplasm] | several | - | WP_028583070.1 or WP_028583223.1 or WP_084456295.1 | -
Phosphatidylethanolamine transport via ABC system (n-C18:0, periplasm) | ATP [cytosol] + H2O [cytosol] + Phosphatidylethanolamine (dioctadecanoyl, n-C18:0) [cytosol] → ADP [cytosol] + H+ [cytosol] + Phosphate [cytosol] + Phosphatidylethanolamine (dioctadecanoyl, n-C18:0) [periplasm] | several | - | WP_028583070.1 or WP_028583223.1 or WP_084456295.1 | -
Phosphatidylethanolamine transport via ABC system (n-C18:1, periplasm) | ATP [cytosol] + H2O [cytosol] + Phosphatidylethanolamine (dioctadec-11-enoyl, n-C18:1) [cytosol] → ADP [cytosol] + H+ [cytosol] + Phosphate [cytosol] + Phosphatidylethanolamine (dioctadec-11-enoyl, n-C18:1) [periplasm] | several | - | WP_028583070.1 or WP_028583223.1 or WP_084456295.1 | -
Phosphatidylglycerol transport via ABC system (n-C12:0, periplasm) | ATP [cytosol] + H2O [cytosol] + Phosphatidylglycerol (didodecanoyl, n-C12:0) [cytosol] → ADP [cytosol] + H+ [cytosol] + Phosphate [cytosol] + Phosphatidylglycerol (didodecanoyl, n-C12:0) [periplasm] | several | - | WP_028583070.1 or WP_084456295.1 | -
Phosphatidylglycerol transport via ABC system (n-C14:0, periplasm) | ATP [cytosol] + H2O [cytosol] + Phosphatidylglycerol (ditetradecanoyl, n-C14:0) [cytosol] → ADP [cytosol] + H+ [cytosol] + Phosphate [cytosol] + Phosphatidylglycerol (ditetradecanoyl, n-C14:0) [periplasm] | several | - | WP_028583070.1 or WP_084456295.1 | -
Phosphatidylglycerol transport via ABC system (n-C14:1, periplasm) | ATP [cytosol] + H2O [cytosol] + Phosphatidylglycerol (ditetradec-7-enoyl, n-C14:1) [cytosol] → ADP [cytosol] + H+ [cytosol] + Phosphate [cytosol] + Phosphatidylglycerol (ditetradec-7-enoyl, n-C14:1) [periplasm] | several | - | WP_028583070.1 or WP_084456295.1 | -
Phosphatidylglycerol transport via ABC system (n-C16:0, periplasm) | ATP [cytosol] + H2O [cytosol] + Phosphatidylglycerol (dihexadecanoyl, n-C16:0) [cytosol] → ADP [cytosol] + H+ [cytosol] + Phosphate [cytosol] + Phosphatidylglycerol (dihexadecanoyl, n-C16:0) [periplasm] | several | - | WP_028583070.1 or WP_084456295.1 | -
Phosphatidylglycerol transport via ABC system (n-C16:1, periplasm) | ATP [cytosol] + H2O [cytosol] + Phosphatidylglycerol (dihexadec-9-enoyl, n-C16:1) [cytosol] → ADP [cytosol] + H+ [cytosol] + Phosphate [cytosol] + Phosphatidylglycerol (dihexadec-9-enoyl, n-C16:1) [periplasm] | several | - | WP_028583070.1 or WP_084456295.1 | -
Phosphatidylglycerol transport via ABC system (n-C18:0, periplasm) | ATP [cytosol] + H2O [cytosol] + Phosphatidylglycerol (dioctadecanoyl, n-C18:0) [cytosol] → ADP [cytosol] + H+ [cytosol] + Phosphate [cytosol] + Phosphatidylglycerol (dioctadecanoyl, n-C18:0) [periplasm] | several | - | WP_028583070.1 or WP_084456295.1 | -
Phosphatidylglycerol transport via ABC system (n-C18:1, periplasm) | ATP [cytosol] + H2O [cytosol] + Phosphatidylglycerol (dioctadec-11-enoyl, n-C18:1) [cytosol] → ADP [cytosol] + H+ [cytosol] + Phosphate [cytosol] + Phosphatidylglycerol (dioctadec-11-enoyl, n-C18:1) [periplasm] | several | - | WP_028583070.1 or WP_084456295.1 | -
Phosphatidylglycerophosphate transport via ABC system (n-C12:0, periplasm) | ATP [cytosol] + H2O [cytosol] + Phosphatidylglycerophosphate (didodecanoyl, n-C12:0) [cytosol] → ADP [cytosol] + H+ [cytosol] + Phosphate [cytosol] + Phosphatidylglycerophosphate (didodecanoyl, n-C12:0) [periplasm] | several | - | WP_028583070.1 or WP_028583223.1 or WP_084456295.1 | -
Phosphatidylglycerophosphate transport via ABC system (n-C14:0, periplasm) | ATP [cytosol] + H2O [cytosol] + Phosphatidylglycerophosphate (ditetradecanoyl, n-C14:0) [cytosol] → ADP [cytosol] + H+ [cytosol] + Phosphate [cytosol] + Phosphatidylglycerophosphate (ditetradecanoyl, n-C14:0) [periplasm] | several | - | WP_028583070.1 or WP_084456295.1 | -
Phosphatidylglycerophosphate transport via ABC system (n-C14:1, periplasm) | ATP [cytosol] + H2O [cytosol] + Phosphatidylglycerophosphate (ditetradec-7-enoyl, n-C14:1) [cytosol] → ADP [cytosol] + H+ [cytosol] + Phosphate [cytosol] + Phosphatidylglycerophosphate (ditetradec-7-enoyl, n-C14:1) [periplasm] | several | - | WP_028583070.1 or WP_084456295.1 | -
Phosphatidylglycerophosphate transport via ABC system (n-C16:0, periplasm) | ATP [cytosol] + H2O [cytosol] + Phosphatidylglycerophosphate (dihexadecanoyl, n-C16:0) [cytosol] → ADP [cytosol] + H+ [cytosol] + Phosphate [cytosol] + Phosphatidylglycerophosphate (dihexadecanoyl, n-C16:0) [periplasm] | several | - | WP_028583070.1 or WP_028583223.1 or WP_084456295.1 | -
Phosphatidylglycerophosphate transport via ABC system (n-C16:1, periplasm) | ATP [cytosol] + H2O [cytosol] + Phosphatidylglycerophosphate (dihexadec-9-enoyl, n-C16:1) [cytosol] → ADP [cytosol] + H+ [cytosol] + Phosphate [cytosol] + Phosphatidylglycerophosphate (dihexadec-9-enoyl, n-C16:1) [periplasm] | several | - | WP_028583070.1 or WP_028583223.1 or WP_084456295.1 | -
Phosphatidylglycerophosphate transport via ABC system (n-C18:0, periplasm) | ATP [cytosol] + H2O [cytosol] + Phosphatidylglycerophosphate (dioctadecanoyl, n-C18:0) [cytosol] → ADP [cytosol] + H+ [cytosol] + Phosphate [cytosol] + Phosphatidylglycerophosphate (dioctadecanoyl, n-C18:0) [periplasm] | several | - | WP_028583070.1 or WP_028583223.1 or WP_084456295.1 | -
Phosphatidylglycerophosphate transport via ABC system (n-C18:1, periplasm) | ATP [cytosol] + H2O [cytosol] + Phosphatidylglycerophosphate (dioctadec-11-enoyl, n-C18:1) [cytosol] → ADP [cytosol] + H+ [cytosol] + Phosphate [cytosol] + Phosphatidylglycerophosphate (dioctadec-11-enoyl, n-C18:1) [periplasm] | several | - | WP_028583070.1 or WP_028583223.1 or WP_084456295.1 | -
Phosphate transport in via three Na+ symporter (periplasm) | 3 Sodium [periplasm] + Phosphate [periplasm] → 3 Sodium [cytosol] + Phosphate [cytosol] | several | - | WP_051305314.1 | -
H+/Propionate symporter (periplasm) | H+ [periplasm] + Propionate (n-C3:0) [periplasm] → H+ [cytosol] + Propionate (n-C3:0) [cytosol] | several | - | WP_084456624.1 | -
Na+/Propionate symporter (periplasm) | Sodium [periplasm] + Propionate (n-C3:0) [periplasm] → Sodium [cytosol] + Propionate (n-C3:0) [cytosol] | several | - | WP_084456624.1 | -
L-proline transport via ABC system (periplasm) | ATP [cytosol] + H2O [cytosol] + L-Proline [periplasm] → ADP [cytosol] + H+ [cytosol] + Phosphate [cytosol] + L-Proline [cytosol] | several | - | WP_028583721.1 and WP_028583722.1 and WP_028583723.1 | -
L-Prolinylglycine (Pro-Gly) transport via ABC system (periplasm) | ATP [cytosol] + H2O [cytosol] + L-Prolinylglycine [periplasm] → ADP [cytosol] + H+ [cytosol] + Phosphate [cytosol] + L-Prolinylglycine [cytosol] | several | - | - | -
Pyruvate reversible transport via proton symport (periplasm) | H+ [periplasm] + Pyruvate [periplasm] ⇌ H+ [cytosol] + Pyruvate [cytosol] | several | - | WP_084456624.1 | -
Pyruvate transport via sodium symport | Sodium [periplasm] + Pyruvate [periplasm] → Sodium [cytosol] + Pyruvate [cytosol] | several | - | WP_084456624.1 | -
Salmochelin S4 transport via ABC system periplasm | ATP [cytosol] + H2O [cytosol] + Salmochelin-S4 [cytosol] → ADP [cytosol] + H+ [cytosol] + Phosphate [cytosol] + Salmochelin-S4 [periplasm] | several | - | WP_028583223.1 | -
D Tartrate facilitated transport periplasm | D-tartrate [periplasm] ⇌ D-tartrate [cytosol] | several | - | - | -
L-tyrosine reversible transport via proton symport (periplasm) | H+ [periplasm] + L-Tyrosine [periplasm] ⇌ H+ [cytosol] + L-Tyrosine [cytosol] | several | - | WP_028585902.1 | -
UHBZ1t LPAREN pp RPAREN | H+ [periplasm] + 4-Hydroxybenzoate [periplasm] ⇌ 4-Hydroxybenzoate [cytosol] + H+ [cytosol] | several | - | - | -
L-valine transport via ABC system (periplasm) | ATP [cytosol] + H2O [cytosol] + L-Valine [periplasm] → ADP [cytosol] + H+ [cytosol] + Phosphate [cytosol] + L-Valine [cytosol] | several | - | (WP_028583913.1 and WP_028583914.1 and WP_028583915.1 and WP_028583916.1 and WP_051305465.1) or (WP_028584457.1 and WP_028584458.1 and WP_028584459.1 and WP_028584460.1 and WP_035246166.1) | -
L-arginine transport via ABC system (periplasm) | ATP [cytosol] + H2O [cytosol] + L-Arginine [periplasm] → ADP [cytosol] + L-Arginine [cytosol] + H+ [cytosol] + Phosphate [cytosol] | several | 3.6.3.21 | WP_028583172.1 and WP_028585735.1 | -
L-arginine transport out via proton antiport (cytoplasm to periplasm) | L-Arginine [cytosol] + H+ [periplasm] → H+ [cytosol] + L-Arginine [periplasm] | several | - | WP_028584195.1 | -
L-cysteine export via ABC system (cytoplasm to periplasm) | ATP [cytosol] + L-Cysteine [cytosol] + H2O [cytosol] → ADP [cytosol] + H+ [cytosol] + Phosphate [cytosol] + L-Cysteine [periplasm] | several | 3.6.3.21 | WP_028585982.1 and WP_084456432.1 | -
L-cysteine uptake via ABC system (periplasm) | ATP [cytosol] + H2O [cytosol] + L-Cysteine [periplasm] → ADP [cytosol] + L-Cysteine [cytosol] + H+ [cytosol] + Phosphate [cytosol] | several | 3.6.3.21 | WP_028583172.1 and WP_028585735.1 and WP_035245934.1 | -
L-cysteine export via facilitated transport | L-Cysteine [cytosol] → L-Cysteine [periplasm] | several | - | WP_028583741.1 or WP_028585332.1 | -
Glutathione export via ABC system (cytoplasm to periplasm) | ATP [cytosol] + Reduced glutathione [cytosol] + H2O [cytosol] → ADP [cytosol] + H+ [cytosol] + Phosphate [cytosol] + Reduced glutathione [periplasm] | several | - | WP_084456295.1 or (WP_028585982.1 and WP_084456432.1) | -
Reduced glutathione via ABC system (periplasm) | ATP [cytosol] + H2O [cytosol] + Reduced glutathione [periplasm] → ADP [cytosol] + Reduced glutathione [cytosol] + H+ [cytosol] + Phosphate [cytosol] | several | - | WP_028584415.1 and WP_035246403.1 and WP_051305577.1 and WP_084456586.1 | -
Indole transport via proton symport, irreversible (periplasm) | H+ [cytosol] + Indole [cytosol] → H+ [periplasm] + Indole [periplasm] | several | - | WP_084456776.1 or (WP_035246396.1 and WP_084456776.1) or (WP_035246396.1 and WP_035247747.1 and WP_084456776.1) | -
Indole transport via proton symport, reversible (periplasm) | H+ [periplasm] + Indole [periplasm] ⇌ H+ [cytosol] + Indole [cytosol] | several | - | - | -
L-lysine transport via ABC system (periplasm) | ATP [cytosol] + H2O [cytosol] + L-Lysine [periplasm] → ADP [cytosol] + H+ [cytosol] + L-Lysine [cytosol] + Phosphate [cytosol] | several | 3.6.3.21 | WP_028583172.1 and WP_028585735.1 | -
L-lysine transport out via proton antiport (cytoplasm to periplasm) | L-Lysine [cytosol] + H+ [periplasm] → H+ [cytosol] + L-Lysine [periplasm] | several | - | WP_028584195.1 or WP_028585652.1 | -
L-threonine transport via ABC system (periplasm) | ATP [cytosol] + H2O [cytosol] + L-Threonine [periplasm] → ADP [cytosol] + H+ [cytosol] + Phosphate [cytosol] + L-Threonine [cytosol] | several | - | WP_028584457.1 and WP_028584458.1 and WP_028584459.1 and WP_028584460.1 and WP_035246166.1 | -
L-threonine efflux transport via proton antiport (periplasm) | L-Threonine [cytosol] + H+ [periplasm] → H+ [cytosol] + L-Threonine [periplasm] | several | - | WP_028584962.1 | -